Chorismate biosynthesis in Candidatus Riesia pediculischaeffi

Class: Metabolic intermediate biosynthesis. Proteins placed by automatic annotation (unreviewed entries).

Sub-pathway: chorismate from D-erythrose 4-phosphate and phosphoenolpyruvate
Step 1 of 7: 3-deoxy-7-phosphoheptulonate synthase (EC 2.5.1.54). Genes: AOQ87_02030 (A0A1V0HL38)
  D-erythrose 4-phosphate + phosphoenolpyruvate + H2O = 7-phospho-2-dehydro-3-deoxy-D-arabino-heptonate + phosphate [RHEA:14717]
Step 3 of 7: 3-dehydroquinate dehydratase (EC 4.2.1.10). Genes: aroQ (AOQ87_02555, A0A1V0HL09)
  3-dehydroquinate = 3-dehydroshikimate + H2O [RHEA:21096]
Step 4 of 7: shikimate dehydrogenase (NADP(+)) (EC 1.1.1.25). Genes: aroE (AOQ87_00795, A0A1V0HK89)
  shikimate + NADP(+) = 3-dehydroshikimate + NADPH + H(+) [RHEA:17737]
Step 5 of 7: shikimate kinase (EC 2.7.1.71). Genes: aroK (AOQ87_00305, A0A1V0HJZ8)
  shikimate + ATP = 3-phosphoshikimate + ADP + H(+) [RHEA:13121]
Step 6 of 7: 3-phosphoshikimate 1-carboxyvinyltransferase (EC 2.5.1.19). Genes: aroA (AOQ87_01790, A0A1V0HKW6)
  3-phosphoshikimate + phosphoenolpyruvate = 5-O-(1-carboxyvinyl)-3-phosphoshikimate + phosphate [RHEA:21256]
Step 7 of 7: chorismate synthase (EC 4.2.3.5). Genes: aroC (AOQ87_00440, A0A1V0HK19)
  5-O-(1-carboxyvinyl)-3-phosphoshikimate = chorismate + phosphate [RHEA:21020]
